MapMan bin: Solute transport > carrier-mediated transport > APC superfamily > borate transporter (BOR)
Species: Prasinoderma coloniale
Database: MapMan bin assignment (PLAZA 5.0)
Identifier: 24.2.3.6
Parent bin: Solute transport > carrier-mediated transport > APC superfamily

Genes assigned to this bin (1):
- PRCOL_00000508
